# Solute transport > primary active transport > V-type ATPase complex > peripheral V1 subcomplex > subunit B

Organism: Oryza sativa ssp. indica
Source: MapMan bin assignment (PLAZA 5.0)

Genes assigned to this bin (2):
- OsR498G0612797000.01
- OsR498G0101869700.01

Identifier: 24.1.1.2.2
Parent bin: Solute transport > primary active transport > V-type ATPase complex > peripheral V1 subcomplex
